Ribosome biogenesis in eukaryotes - Simkania negevensis
KEGG pathway sng03008
Organism: Simkania negevensis (Prokaryotes > Bacteria > Chlamydiota > Simkania)
The steps and any description are KEGG's general ones. This genome's genes are matched to them by orthology.
Class: Genetic Information Processing > Translation

Ribosomes are the cellular factories responsible for making proteins. In eukaryotes, ribosome biogenesis involves the production and correct assembly of four rRNAs and about 80 ribosomal proteins. It requires hundreds of factors not present in the mature particle. In the absence of these proteins, ribosome biogenesis is stalled and cell growth is terminated even under optimal growth conditions. The primary pre-rRNA transcript is assembled into the 90S pre-ribosome, which contains both 40S and 60S assembly factors. Within this complex, the pre-rRNA is cleaved. pre-60S ribosomes are subjected to several sequential processing steps in the nucleoplasm involving numerous assembly intermediates before it is exported to the cytoplasm and matured into the 60S ribosomal subunit. The pre-40S ribosome is matured to the small ribosomal subunit in the cytoplasm by cleavage.

Genes:
- rnc (SNE_A04350): ribonuclease 3 [K03685; EC 3.1.26.3]
- SNE_A14040: putative uncharacterized protein [K13288; EC 3.1.-.-]
